Pathway: Cholinergic synapse - Macaca nemestrina (pig-tailed macaque)
KEGG pathway mni04725
Organism: Macaca nemestrina (pig-tailed macaque) (Eukaryotes > Animals > Mammals > Primates)
Genes are placed on KEGG's reference pathway by orthology. The organism may not use every step.
Class: Organismal Systems > Nervous system

Acetylcholine (ACh) is a neurotransmitter widely distributed in the central (and also peripheral, autonomic and enteric) nervous system (CNS). In the CNS, ACh facilitates many functions, such as learning, memory, attention and motor control. When released in the synaptic cleft, ACh binds to two distinct types of receptors: Ionotropic nicotinic acetylcholine receptors (nAChR) and metabotropic muscarinic acetylcholine receptors (mAChRs). The activation of nAChR by ACh leads to the rapid influx of Na+ and Ca2+ and subsequent cellular depolarization. Activation of mAChRs is relatively slow (milliseconds to seconds) and, depending on the subtypes present (M1-M5), they directly alter cellular homeostasis of phospholipase C, inositol trisphosphate, cAMP, and free calcium. In the cleft, ACh may also be hydrolyzed by acetylcholinesterase (AChE) into choline and acetate. The choline derived from ACh hydrolysis is recovered by a presynaptic high-affinity choline transporter (CHT).

Interactions and regulation (reference wiring, genes placed by orthology)
* Calcium cation activates PRKCA/PRKCB/PRKCG.
* Acetylcholine activates CHRM2, CHRM4, CHRNA7, CHRM1/CHRM3/CHRM5, CHRM5, CHRM3, CHRM1 and CHRNA7 group (CHRNA7, CHRNA4, CHRNB2, CHRNA3, CHRNB4, CHRNA6).
* CHRM2 activates GNAI1 group (GNAI1, GNAI3, GNAI2, GNAO1, GNB1, GNB2, GNB3, GNB4, GNB5, GNG2, GNG3, GNG4, GNG5, GNG7, GNG8, GNG10, GNG11, GNG12, GNG13, GNGT1, GNGT2, 105463427 [GNG5]).
* GNAI1 group inhibits CACNA1A/CACNA1B.
* CHRM4 activates GNAI1 group.
* CHRM1 activates GNAQ/GNA11.
* GNAQ/GNA11 activates PLCB3 group (PLCB3, PLCB4, PLCB1, PLCB2).
* PLCB3 group activates D-myo-Inositol 1,4,5-trisphosphate and Diacylglycerol.
* Diacylglycerol activates PRKCA/PRKCB/PRKCG.
* D-myo-Inositol 1,4,5-trisphosphate activates ITPR1/ITPR2/ITPR3.
* CHRM3 activates GNAQ/GNA11.
* CHRM5 activates GNAQ/GNA11.
* GNAI1 group activates KCNJ3/KCNJ6 and PIK3CG/PIK3R6/PIK3R5.
* GNAI1 group inhibits ADCY1 group (ADCY1, ADCY2, ADCY3, ADCY4, ADCY5, ADCY6, ADCY7, ADCY8, ADCY9).
* PIK3CG/PIK3R6/PIK3R5 indirectly activates HRAS/KRAS/NRAS.
* HRAS/KRAS/NRAS indirectly activates MAP2K1.
* MAP2K1 activates MAPK1/MAPK3 by phosphorylation.
* MAPK1/MAPK3 activates FOS.
* ADCY1 group activates 3',5'-Cyclic AMP.
* 3',5'-Cyclic AMP activates PRKACB/PRKACG/PRKACA.
* PRKACB/PRKACG/PRKACA activates Sodium cation/Calcium cation.
* PRKACB/PRKACG/PRKACA activates ADCY1 group.
* PRKACB/PRKACG/PRKACA indirectly activates MAPK1/MAPK3.
* Sodium cation/Calcium cation activates CAMK2G group (CAMK2G, CAMK2A, CAMK2D, CAMK2B, CAMK4) and FYN.
* FYN activates PIK3CB group (PIK3CB, PIK3CD, PIK3CA, PIK3R1, PIK3R2, PIK3R3).
* PIK3CB group activates AKT3/AKT1/AKT2 by phosphorylation.
* AKT3/AKT1/AKT2 activates BCL2.
* CAMK2G group indirectly activates MAPK1/MAPK3.
* MAPK1/MAPK3 indirectly activates CREB1 group (CREB1, ATF4, CREB3L2, CREB3L1, CREB3, CREB3L3, CREB3L4, CREB5).
* CHRNA7 group activates JAK2.
* JAK2 activates PIK3CB group.

Genes
* CHAT (105486642): choline O-acetyltransferase isoform X1 [K00623; EC 2.3.1.6]
* PIK3CB (105469947): phosphatidylinositol 4,5-bisphosphate 3-kinase catalytic subunit beta isoform isoform X1 [K00922; EC 2.7.1.153]
* PIK3CD (105478978): phosphatidylinositol 4,5-bisphosphate 3-kinase catalytic subunit delta isoform isoform X1 [K00922; EC 2.7.1.153]
* PIK3CA (105489973): phosphatidylinositol 4,5-bisphosphate 3-kinase catalytic subunit alpha isoform [K00922; EC 2.7.1.153]
* ACHE (105496819): acetylcholinesterase isoform X1 [K01049; EC 3.1.1.7]
* BCL2 (105477002): apoptosis regulator Bcl-2 [K02161]
* PIK3R1 (105475205): phosphatidylinositol 3-kinase regulatory subunit alpha isoform X1 [K02649]
* PIK3R2 (105488082): LOW QUALITY PROTEIN: phosphatidylinositol 3-kinase regulatory subunit beta [K02649]
* PIK3R3 (105494953): LOW QUALITY PROTEIN: phosphatidylinositol 3-kinase regulatory subunit gamma [K02649]
* PRKCA (105469029): protein kinase C alpha type isoform X1 [K02677; EC 2.7.11.13]
* HRAS (105494134): GTPase HRas isoform X1 [K02833]
* CHRM1 (105469478): muscarinic acetylcholine receptor M1 [K04129]
* CHRM2 (105471325): muscarinic acetylcholine receptor M2 [K04130]
* CHRM3 (105474633): muscarinic acetylcholine receptor M3 [K04131]
* CHRM4 (105471660): muscarinic acetylcholine receptor M4 [K04132]
* CHRM5 (105463652): muscarinic acetylcholine receptor M5 [K04133]
* CACNA1A (105499905): voltage-dependent calcium channel P/Q type alpha-1A [K04344]
* PRKACB (105482741): cAMP-dependent protein kinase catalytic subunit beta isoform X1 [K04345; EC 2.7.11.11]
* PRKACG (105491778): cAMP-dependent protein kinase catalytic subunit gamma [K04345; EC 2.7.11.11]
* PRKACA (105498103): cAMP-dependent protein kinase catalytic subunit alpha isoform X1 [K04345; EC 2.7.11.11]
* GNG12 (105498434): guanine nucleotide-binding protein G(I)/G(S)/G(O) subunit gamma-12 [K04347]
* MAP2K1 (105488275): dual specificity mitogen-activated protein kinase kinase 1 [K04368; EC 2.7.12.2]
* MAPK1 (105480656): LOW QUALITY PROTEIN: mitogen-activated protein kinase 1 [K04371; EC 2.7.11.24]
* MAPK3 (105482882): mitogen-activated protein kinase 3 [K04371; EC 2.7.11.24]
* ATF4 (105464416): cyclic AMP-dependent transcription factor ATF-4 [K04374]
* FOS (105495778): proto-oncogene c-Fos [K04379]
* JAK2 (105491847): tyrosine-protein kinase JAK2 isoform X1 [K04447; EC 2.7.10.2]
* AKT3 (105474669): RAC-gamma serine/threonine-protein kinase isoform X1 [K04456; EC 2.7.11.1]
* AKT1 (105489842): RAC-alpha serine/threonine-protein kinase [K04456; EC 2.7.11.1]
* AKT2 (105495343): RAC-beta serine/threonine-protein kinase isoform X1 [K04456; EC 2.7.11.1]
* CAMK2G (105466008): calcium/calmodulin-dependent protein kinase type II subunit gamma isoform X1 [K04515; EC 2.7.11.17]
* CAMK2A (105466870): calcium/calmodulin-dependent protein kinase type II subunit alpha isoform X1 [K04515; EC 2.7.11.17]
* CAMK2D (105486221): calcium/calmodulin-dependent protein kinase type II subunit delta isoform X5 [K04515; EC 2.7.11.17]
* CAMK2B (105494213): calcium/calmodulin-dependent protein kinase type II subunit beta isoform X1 [K04515; EC 2.7.11.17]
* GNAO1 (105494072): guanine nucleotide-binding protein G(o) subunit alpha isoform X1 [K04534]
* GNB1 (105496719): guanine nucleotide-binding protein G(I)/G(S)/G(T) subunit beta-1 [K04536]
* GNB2 (105497010): guanine nucleotide-binding protein G(I)/G(S)/G(T) subunit beta-2 [K04537]
* GNB4 (105489969): guanine nucleotide-binding protein subunit beta-4 [K04538]
* GNB5 (105490201): guanine nucleotide-binding protein subunit beta-5 [K04539]
* GNG3 (105469457): guanine nucleotide-binding protein G(I)/G(S)/G(O) subunit gamma-3 isoform X1 [K04540]
* GNG4 (105474606): guanine nucleotide-binding protein G(I)/G(S)/G(O) subunit gamma-4 [K04541]
* 105463427: guanine nucleotide-binding protein G(I)/G(S)/G(O) subunit gamma-5 [K04542]
* GNG5 (112426886): guanine nucleotide-binding protein G(I)/G(S)/G(O) subunit gamma-5 [K04542]
* GNG7 (105485776): guanine nucleotide-binding protein G(I)/G(S)/G(O) subunit gamma-7 [K04543]
* GNG8 (105478587): guanine nucleotide-binding protein G(I)/G(S)/G(O) subunit gamma-8 [K04544]
* GNG10 (105481072): guanine nucleotide-binding protein G(I)/G(S)/G(O) subunit gamma-10 [K04545]
* GNG11 (105475520): guanine nucleotide-binding protein G(I)/G(S)/G(O) subunit gamma-11 [K04546]
* GNG13 (112427422): guanine nucleotide-binding protein G(I)/G(S)/G(O) subunit gamma-13 [K04547]
* GNGT1 (105475518): guanine nucleotide-binding protein G(T) subunit gamma-T1 [K04548]
* GNGT2 (105472342): guanine nucleotide-binding protein G(I)/G(S)/G(O) subunit gamma-T2 [K04549]
* GNAI1 (105475385): guanine nucleotide-binding protein G(i) subunit alpha-1 isoform X1 [K04630]
* GNAI3 (105479273): LOW QUALITY PROTEIN: guanine nucleotide-binding protein G(k) subunit alpha [K04630]
* GNAI2 (105480474): guanine nucleotide-binding protein G(i) subunit alpha-2 isoform X1 [K04630]
* GNAQ (105498714): guanine nucleotide-binding protein G(q) subunit alpha [K04634]
* GNA11 (105485659): guanine nucleotide-binding protein subunit alpha-11 [K04635]
* CHRNA3 (105493135): nicotinic acetylcholine receptor alpha-3 [K04805]
* CHRNA4 (105470495): nicotinic acetylcholine receptor alpha-4 [K04806]
* CHRNA6 (105476516): nicotinic acetylcholine receptor alpha-6 [K04808]
* CHRNA7 (105497533): nicotinic acetylcholine receptor alpha-7 [K04809]
* CHRNB2 (105497975): nicotinic acetylcholine receptor beta-2 [K04813]
* CHRNB4 (105493133): nicotinic acetylcholine receptor beta-4 [K04815]
* CACNA1B (105472007): voltage-dependent calcium channel N type alpha-1B [K04849]
* CACNA1C (105484109): voltage-dependent L-type calcium channel subunit alpha-1C isoform X2 [K04850]
* CACNA1D (105480573): voltage-dependent L-type calcium channel subunit alpha-1D isoform X1 [K04851]
* CACNA1F (105493928): voltage-dependent L-type calcium channel subunit alpha-1F isoform X2 [K04853]
* CACNA1S (105484707): voltage-dependent L-type calcium channel subunit alpha-1S [K04857]
* KCNQ1 (105469770): potassium voltage-gated channel KQT-like subfamily member 1 [K04926]
* KCNQ2 (105470490): potassium voltage-gated channel KQT-like subfamily member 2 [K04927]
* KCNQ3 (105492824): potassium voltage-gated channel KQT-like subfamily member 3 [K04928]
* KCNQ4 (105494821): potassium voltage-gated channel KQT-like subfamily member 4 [K04929]
* KCNQ5 (105479465): potassium voltage-gated channel KQT-like subfamily member 5 [K04930]
* ITPR1 (105477623): inositol 1,4,5-trisphosphate receptor type 1 isoform X1 [K04958]
* ITPR2 (105492154): inositol 1,4,5-trisphosphate receptor type 2 isoform X1 [K04959]
* ITPR3 (105474470): inositol 1,4,5-trisphosphate receptor type 3 [K04960]
* KCNJ2 (105469072): inward rectifier potassium channel 2 [K04996]
* KCNJ3 (105493235): G protein-activated inward rectifier potassium channel 1 isoform X1 [K04997]
* KCNJ4 (105464451): inward rectifier potassium channel 4 [K04998]
* KCNJ6 (105472642): G protein-activated inward rectifier potassium channel 2 isoform X1 [K05000]
* KCNJ12 (105493309): ATP-sensitive inward rectifier potassium channel 12 [K05005]
* KCNJ14 (105478642): ATP-sensitive inward rectifier potassium channel 14 [K05007]
* FYN (105492092): tyrosine-protein kinase Fyn isoform X1 [K05703; EC 2.7.10.2]
* PLCB3 (105469511): 1-phosphatidylinositol 4,5-bisphosphate phosphodiesterase beta-3 [K05858; EC 3.1.4.11]
* PLCB4 (105481530): 1-phosphatidylinositol 4,5-bisphosphate phosphodiesterase beta-4 isoform X1 [K05858; EC 3.1.4.11]
* PLCB1 (105481533): 1-phosphatidylinositol 4,5-bisphosphate phosphodiesterase beta-1 isoform X1 [K05858; EC 3.1.4.11]
* PLCB2 (105492354): 1-phosphatidylinositol 4,5-bisphosphate phosphodiesterase beta-2 isoform X1 [K05858; EC 3.1.4.11]
* CAMK4 (105471123): calcium/calmodulin-dependent protein kinase type IV isoform X1 [K05869; EC 2.7.11.17]
* CREB1 (105468005): cyclic AMP-responsive element-binding protein 1 isoform X1 [K05870]
* GNB3 (105484206): guanine nucleotide-binding protein G(I)/G(S)/G(T) subunit beta-3 [K07825]
* GNG2 (105481826): guanine nucleotide-binding protein G(I)/G(S)/G(O) subunit gamma-2 [K07826]
* KRAS (105492133): GTPase KRas isoform X1 [K07827]
* NRAS (105479146): GTPase NRas [K07828]
* ADCY1 (105494232): adenylate cyclase type 1 [K08041; EC 4.6.1.1]
* ADCY2 (105489474): adenylate cyclase type 2 [K08042; EC 4.6.1.1]
* ADCY3 (105479810): adenylate cyclase type 3 isoform X1 [K08043; EC 4.6.1.1]
* ADCY4 (105477872): adenylate cyclase type 4 isoform X1 [K08044; EC 4.6.1.1]
* ADCY5 (105470270): adenylate cyclase type 5 [K08045; EC 4.6.1.1]
* ADCY6 (105492900): adenylate cyclase type 6 [K08046; EC 4.6.1.1]
* ADCY7 (105492251): adenylate cyclase type 7 [K08047; EC 4.6.1.1]
* ADCY8 (105492815): adenylate cyclase type 8 isoform X1 [K08048; EC 4.6.1.1]
* ADCY9 (105467851): adenylate cyclase type 9 isoform X1 [K08049; EC 4.6.1.1]
* CREB5 (105475779): cyclic AMP-responsive element-binding protein 5 isoform X1 [K09047]
* CREB3L2 (105471318): cyclic AMP-responsive element-binding protein 3-like protein 2 isoform X1 [K09048]
* CREB3L1 (105471659): cyclic AMP-responsive element-binding protein 3-like protein 1 isoform X3 [K09048]
* CREB3 (105485736): cyclic AMP-responsive element-binding protein 3 [K09048]
* CREB3L3 (105487183): cyclic AMP-responsive element-binding protein 3-like protein 3 [K09048]
* CREB3L4 (105497957): cyclic AMP-responsive element-binding protein 3-like protein 4 isoform X1 [K09048]
* SLC5A7 (105490180): high affinity choline transporter 1 [K14387]
* SLC18A3 (105486641): vesicular acetylcholine transporter [K14636]
* PRKCB (105485029): protein kinase C beta type isoform X1 [K19662; EC 2.7.11.13]
* PRKCG (105497021): protein kinase C gamma type [K19663; EC 2.7.11.13]
* PIK3CG (105475319): phosphatidylinositol 4,5-bisphosphate 3-kinase catalytic subunit gamma isoform [K21289; EC 2.7.1.153]
* PIK3R6 (105474167): phosphoinositide 3-kinase regulatory subunit 6 isoform X1 [K21290]
* PIK3R5 (105474202): phosphoinositide 3-kinase regulatory subunit 5 isoform X1 [K21290]
